RNA biosynthesis > RNA polymerase II-dependent transcription > transcription co-activation > MEDIATOR complex > head module > component MED30
Calamus simplicifolius, MapMan bin assignment (PLAZA 5.0)

Identifier: 15.3.4.4.1.10
Parent bin: RNA biosynthesis > RNA polymerase II-dependent transcription > transcription co-activation > MEDIATOR complex > head module

Genes assigned to this bin (1):
- CALSI_Maker00045433
